Organism: Vicia faba var. faba

Inferred computationally, by protein orthology, from the curated rice pathway; names of forms and residue numbers follow that pathway's proteins.

Steps in order:

1. glutathione peroxidase
Inputs: H2O2 + 2 GSH
Outputs: GSSG + 2 H2O
Location: cytosol
Catalyst: Glutathione peroxidase., glutathione peroxidase activity (EC 1.11.1.9)
Where:
  GSH = glutathionate(1-)
  GSSG = glutathione disulfide(2-)
  Glutathione peroxidase. = any of Homologues of glutathione peroxidase domain containing protein (LOC_OS03G24380.1), Homologues of glutathione peroxidase (LOC_OS06G08670.1), Homologues of glutathione peroxidase domain containing protein (LOC_OS04G46960.1), Vfaba.Hedin2.R1.6g194520
  Homologues of glutathione peroxidase domain containing protein (LOC_OS03G24380.1) = any of Vfaba.Hedin2.R1.5g116760, Vfaba.Hedin2.R1.3g065480
  Homologues of glutathione peroxidase (LOC_OS06G08670.1) = any of Vfaba.Hedin2.R1.Ung077960, Vfaba.Hedin2.R1.1g185040, Vfaba.Hedin2.R1.4g186240, Vfaba.Hedin2.R1.2g114480
  Homologues of glutathione peroxidase domain containing protein (LOC_OS04G46960.1) = any of Vfaba.Hedin2.R1.6g169880, Vfaba.Hedin2.R1.2g110480, Vfaba.Hedin2.R1.6g169840
Followed by: step 2

2. Glutathione-disulfide reductase
Inputs: GSSG + NADPH + H+
Outputs: 2 GSH + NADP+
Location: cytosol
Catalyst: Glutathione-disulfide reductase., glutathione-disulfide reductase (NADPH) activity (EC 1.8.1.7)
Where:
  Glutathione-disulfide reductase. = any of Vfaba.Hedin2.R1.1g116160, Vfaba.Hedin2.R1.3g062120
Followed by: step 1

Genes (12): Vfaba.Hedin2.R1.1g116160, Vfaba.Hedin2.R1.1g185040, Vfaba.Hedin2.R1.2g110480, Vfaba.Hedin2.R1.2g114480, Vfaba.Hedin2.R1.3g062120, Vfaba.Hedin2.R1.3g065480, Vfaba.Hedin2.R1.4g186240, Vfaba.Hedin2.R1.5g116760, Vfaba.Hedin2.R1.6g169840, Vfaba.Hedin2.R1.6g169880, Vfaba.Hedin2.R1.6g194520, Vfaba.Hedin2.R1.Ung077960

Pathway: Glutathione redox reactions I
Plant Reactome R-VFA-1119437

Parent pathway: Cofactor biosyntheses